MapMan bin: Coenzyme metabolism > tetrapyrrol biosynthesis > siroheme biosynthesis > sirohydrochlorin ferrochelatase
Species: Salvia bowleyana
Database: MapMan bin assignment (PLAZA 5.0)
Identifier: 7.12.3.2
Parent bin: Coenzyme metabolism > tetrapyrrol biosynthesis > siroheme biosynthesis

Genes assigned to this bin (1):
- SalBow1G7073
